Pyruvate oxidation in Candidatus Portiera aleyrodidarum BT-QVLC

Genome GCF_000298385.1 (Gammaproteobacteria); 2 of 10 orthologous groups present.

- AceF, Pyruvate/2-oxoglutarate dehydrogenase complex, dihydrolipoamide acyltransferase (E2) component (COG0508; EC 2.3.1.12): PAQ_RS00610 (WP_080586010.1, 396 aa), PAQ_RS00755 (WP_014895053.1, 370 aa)
- AceE, Pyruvate dehydrogenase complex, dehydrogenase (E1) component (COG2609; EC 1.2.4.1): PAQ_RS00760 (WP_014975159.1, 908 aa)
Not found in this genome: AcoB (COG0022), PorA (COG0674), PorB (COG1013), PorG (COG1014), AcoA (COG1071), PorD (COG1144), PflD (COG1882), PDC1 (COG3961)
